Coenzyme metabolism > tetrapyrrol biosynthesis
Lonicera japonica, MapMan bin assignment (PLAZA 5.0)

Identifier: 7.12
Parent bin: Coenzyme metabolism
Child terms with annotated genes: Coenzyme metabolism > tetrapyrrol biosynthesis > 5-aminolevulinic acid formation (9); Coenzyme metabolism > tetrapyrrol biosynthesis > uroporphyrinogen III formation (3); Coenzyme metabolism > tetrapyrrol biosynthesis > siroheme biosynthesis (1); Coenzyme metabolism > tetrapyrrol biosynthesis > protoporphyrin IX formation (5); Coenzyme metabolism > tetrapyrrol biosynthesis > heme biosynthesis and modification (9)

Coenzyme metabolism > tetrapyrrol biosynthesis > 5-aminolevulinic acid formation (9):
Lj4A82G23, Lj5A32G57, Lj5C170T16, Lj6A3G42, Lj6C21T3, Lj9A341T44, Lj9C409G5, Lj9C482T3, Lj9C535T4

Coenzyme metabolism > tetrapyrrol biosynthesis > uroporphyrinogen III formation (3):
Lj1A905T43 Lj4A51T47 Lj7A342T56

Coenzyme metabolism > tetrapyrrol biosynthesis > siroheme biosynthesis (1):
- Lj7A567T29

Coenzyme metabolism > tetrapyrrol biosynthesis > protoporphyrin IX formation (5):
Lj1C7T2, Lj1C830G9, Lj5A100T59, Lj6A29G59, Lj8A57T61

Coenzyme metabolism > tetrapyrrol biosynthesis > heme biosynthesis and modification (9):
Lj1A304T23, Lj4A53G43, Lj4A816T49, Lj7A280T34, Lj7A628G36, Lj8A551T6, Lj8C553G3, Lj8C555G4, Lju3103C0G4
